A KEGG organism pathway
Organism: Streptomyces armeniacus (Prokaryotes > Bacteria > Actinomycetota > Streptomyces)
Derived from the reference map by orthology, which does not show that the pathway is active here.

Reactions
Squalene <=> Diploptene (R07322, EC 5.4.99.17). Catalysed by squalene-hopene/tetraprenyl-beta-curcumene cyclase: shc (DVA86_08025).
Squalene => Diplopterol. Squalene + H2O <=> Diplopterol (R07323, EC 4.2.1.129). Catalysed by squalene-hopene/tetraprenyl-beta-curcumene cyclase: shc.
trans,trans-Farnesyl diphosphate => (1E,4S,5E,7R)-Germacra-1(10),5-dien-11-ol. trans,trans-Farnesyl diphosphate + H2O <=> (1E,4S,5E,7R)-Germacra-1(10),5-dien-11-ol + Diphosphate (R07647, EC 4.2.3.22). Catalysed by germacradienol/geosmin synthase: DVA86_30125.
(1E,4S,5E,7R)-Germacra-1(10),5-dien-11-ol => Geosmin. (1E,4S,5E,7R)-Germacra-1(10),5-dien-11-ol + H2O <=> Geosmin + Acetone (R09487, EC 4.1.99.16). Catalysed by germacradienol/geosmin synthase: DVA86_30125.
trans,trans-Farnesyl diphosphate => (-)-Germacrene D. trans,trans-Farnesyl diphosphate <=> (-)-Germacrene D + Diphosphate (R07648, EC 4.2.3.75). Catalysed by germacradienol/geosmin synthase: DVA86_30125.

Name of this pathway: Sesquiterpenoid and triterpenoid biosynthesis - Streptomyces armeniacus
KEGG pathway sarm00909
Class: Metabolism > Metabolism of terpenoids and polyketides

Sesquiterpenoids (C15 terpenoids) are a group of terpenoids consisting of three isoprene units. They are derive from farnesyl diphosphate (FPP) and can be cyclized to produce various skeletal structures. Sesquiterpenoid biosynthesis begins with the loss of diphosphate from FPP under the action of sesquiterpene synthesis enzymes, generating an allylic cation that is highly susceptible to intramolecular attacks. Cyclization of the farnesyl cation may take place onto either of the remaining double bonds with the result that 6-, 10-, or 11-membered rings may be formed. Many sesquiterpenoids have been isolated from plants, fungi, marine organisms, and Streptomyces species. This map shows a few examples of acyclic and cyclic sesquiterpenoids.
